Oleoresin sesquiterpene volatiles biosynthesis

Organism: Juglans regia
Source: Plant Reactome R-JRE-1119328; GO: sesquiterpene biosynthetic process (GO:0051762)

Inferred computationally, by protein orthology, from the curated rice pathway; names of forms and residue numbers follow that pathway's proteins.

Parent pathway: Secondary metabolism

Steps:

(1) trans->(E)-beta-caryophyllene+diphosphate
FAPP → PPi + (E)-beta-caryophyllene
Compartment: plastid stroma
Catalyst: Homologues of ent-sandaracopimaradiene synthase (LOC_OS12G30824.1), carbon-oxygen lyase activity, acting on phosphates (EC 4.2.3)
Where:
  FAPP = 2-trans,6-trans-farnesyl diphosphate(3-)
  (E)-beta-caryophyllene = (-)-beta-caryophyllene
  Homologues of ent-sandaracopimaradiene synthase (LOC_OS12G30824.1) = any of Jr02_07600, Jr02_07610, LOC108998981

Participating genes (3): Jr02_07600, Jr02_07610, LOC108998981